Purine nucleoside salvage in Cryobacterium melibiosiphilum

Class: Purine metabolism. Proteins placed by automatic annotation (unreviewed entries).

Member: purine-nucleoside phosphorylase (EC 2.4.2.1). Genes: D6T64_12985 (A0A3A5MLQ0)
  a purine 2'-deoxy-D-ribonucleoside + phosphate = a purine nucleobase + 2-deoxy-alpha-D-ribose 1-phosphate [RHEA:36431]
